Organism: Beta vulgaris subsp. vulgaris
Source: MapMan bin assignment (MapMan store resource 534)

Genes assigned to this bin (1):
- bv1_021010_dyhz

MapMan bin: Photosynthesis > photophosphorylation > photosystem I > LHC-I complex > component LHCa3
Identifier: 1.1.4.1.3
Parent bin: Photosynthesis > photophosphorylation > photosystem I > LHC-I complex
